HABP4: predicted functional interactions
Reactome functional interaction network. Organism: Homo sapiens.

- HABP4 has a predicted functional interaction (classifier score) with DDX17 (0.88), DHX16 (0.90), DHX8 (0.89), FXR1 (0.96), FXR2 (0.92), PRMT1 (0.91), PUM3 (0.89), RACK1 (0.92), RPL38 (0.96), SMNDC1 (0.89), SYNCRIP (0.91).